Organism: Cohnella herbarum. Proteins placed by automatic annotation (unreviewed entries).

Sub-pathway: 1-deoxy-D-xylulose 5-phosphate from D-glyceraldehyde 3-phosphate and pyruvate
Step 1 of 1: 1-deoxy-D-xylulose-5-phosphate synthase (EC 2.2.1.7). Genes: dxs (HH215_03295, A0A7Z2VFX7)
  D-glyceraldehyde 3-phosphate + pyruvate + H(+) = 1-deoxy-D-xylulose 5-phosphate + CO2 [RHEA:12605]

Pathway: 1-deoxy-D-xylulose 5-phosphate biosynthesis (metabolic intermediate biosynthesis) in Cohnella herbarum.
